Bacillus amyloliquefaciens XH7

Carbohydrate-active enzymes of this genome, by CAZy family (locus or protein name [GenBank protein]).
Taxonomy ID: 1034836
Lineage: cellular organisms; Bacteria; Bacillati; Bacillota; Bacilli; Caryophanales; Bacillaceae; Bacillus; Bacillus subtilis group; Bacillus amyloliquefaciens group; Bacillus amyloliquefaciens
Glycoside Hydrolases (GH) in 44 proteins; GlycosylTransferases (GT) in 40 proteins; Polysaccharide Lyases (PL) in 3 proteins; Carbohydrate Esterases (CE) in 8 proteins; Auxiliary Activitys (AA) in 1 proteins; Carbohydrate-Binding Modules (CBM) in 13 proteins

GH1
  BAXH7_04066 (BglH) [AEK91174.1]
  BAXH7_04015 (YdhP) [AEK91123.1]
  BAXH7_00317 (YckE) [AEK87465.1]
  BAXH7_02271 (LacG) [AEK89401.1]
  BAXH7_01493 (BglA) [AEK88631.1]
GH3
  BAXH7_00174 (YbbD) [AEK87324.1]
GH4
  BAXH7_03036 (MelA) [AEK90160.1]
  BAXH7_03999 (LicH) [AEK91107.1]
  BAXH7_00790 (GlvA) [AEK87935.1]
GH11
  BAXH7_01698 [AEK88834.1]
GH13
  BAXH7_00269 (YcdG) [AEK87417.1]
  BAXH7_01898 (AmyX) [AEK89030.1]
  BAXH7_00746 (TreA) [AEK87891.1]
  BAXH7_03174 (YugT) [AEK90294.1]
GH16
  BAXH7_04049 [AEK91157.1]
GH23
  BAXH7_02413 (YjbJ) [AEK89543.1]
  BAXH7_01547 (YocA) [AEK88685.1]
GH26
  BAXH7_04018 (MaN) [AEK91126.1]
  BAXH7_00487 [AEK87633.1]
GH30
  BAXH7_01624 (YnfF) [AEK88762.1]
  BAXH7_01494 [AEK88632.1]
GH32
  BAXH7_03583 [AEK90695.1]
  BAXH7_03939 (SacA) [AEK91047.1]
  BAXH7_04198 (YveB) [AEK91304.1]
GH43
  BAXH7_02899 (AbnA) [AEK90023.1]
  BAXH7_04077 (YxiA) [AEK91183.1]
GH43+CBM6
  BAXH7_01623 (XynD) [AEK88761.1]
GH43+CBM91
  BAXH7_01702 (XynB) [AEK88838.1]
GH46
  BAXH7_03372 (CsN) [AEK90486.1]
GH51
  BAXH7_02890 (AbfA) [AEK90014.1]
  BAXH7_02866 (XsA) [AEK89990.1]
GH53
  BAXH7_02275 (GanA) [AEK89405.1]
GH68
  BAXH7_04197 (SacB) [AEK91303.1]
GH73
  BAXH7_03109 (YubE) [AEK90229.1]
  BAXH7_03284 [AEK90398.1]
  BAXH7_03700 (LytD) [AEK90812.1]
GH171
  BAXH7_00173 (YbbC) [AEK87323.1]
GHnc
  BAXH7_03134 [AEK90254.1]
  BAXH7_02324 (YqbO) [AEK89454.1]
  BAXH7_02209 [AEK89339.1]
  BAXH7_00793 [AEK87938.1]
  BAXH7_01255 [AEK88395.1]
GT1
  BAXH7_00554 (YdhE) [AEK87700.1]
  BAXH7_02259 (YjiC) [AEK89389.1]
  BAXH7_01514 (YojK) [AEK88652.1]
GT2
  BAXH7_01466 (CgeD) [AEK88604.1]
  BAXH7_03558 (EpsJ) [AEK90670.1]
  BAXH7_00704 [AEK87849.1]
  BAXH7_02157 [AEK89289.1]
  BAXH7_03563 (EpsE) [AEK90675.1]
  BAXH7_00697 (YfnE) [AEK87842.1]
  BAXH7_02186 (YkcC) [AEK89316.1]
  BAXH7_03560 (EpsH) [AEK90672.1]
  BAXH7_00826 (CsbB) [AEK87969.1]
  BAXH7_03706 [AEK90818.1]
  BAXH7_03935 (YwdF) [AEK91043.1]
  BAXH7_03929 (SpsA) [AEK91037.1]
  BAXH7_03679 (TuaG) [AEK90791.1]
GT4
  BAXH7_03564 (EpsD) [AEK90676.1]
  BAXH7_04186 [AEK91292.1]
  BAXH7_03683 (TuaC) [AEK90795.1]
  BAXH7_04183 [AEK91289.1]
  BAXH7_03562 (EpsF) [AEK90674.1]
  BAXH7_01200 (YpjH) [AEK88342.1]
  BAXH7_03678 (TuaH) [AEK90790.1]
  BAXH7_03696 (TagE) [AEK90808.1]
GT8
  BAXH7_03986 (GspA) (fragment) [AEK91094.1]
GT26
  BAXH7_03698 (TagA) [AEK90810.1]
GT28
  BAXH7_01431 (UgtP) [AEK88569.1]
  BAXH7_01944 (MurG) [AEK89076.1]
GT51
  BAXH7_00995 (PbpF) [AEK88137.1]
  BAXH7_03198 (PbpD) [AEK90318.1]
  BAXH7_01215 (PonA) [AEK88357.1]
  BAXH7_03877 (YwhE) [AEK90987.1]
GT119
  BAXH7_03952 (RodA) [AEK91060.1]
  BAXH7_01945 (SpovE) [AEK89077.1]
  BAXH7_03785 [AEK90895.1]
  BAXH7_01983 (FtsW) [AEK89115.1]
GT122
  BAXH7_03561 (EpsG) [AEK90673.1]
GTnc
  BAXH7_00696 (YfnF) [AEK87841.1]
  BAXH7_03923 (SpsG) [AEK91031.1]
  BAXH7_00698 (YfnD) [AEK87843.1]
PL1
  BAXH7_04063 (PelB) [AEK91171.1]
  BAXH7_00714 (PeL) [AEK87859.1]
PL9
  BAXH7_03648 (YwoF) [AEK90760.1]
CE4
  BAXH7_00769 (PdaA) [AEK87914.1]
  BAXH7_01792 (YlxY) [AEK88924.1]
  BAXH7_02694 [AEK89820.1]
  BAXH7_00941 (YheN) [AEK88083.1]
  BAXH7_00157 (YbaN) [AEK87309.1]
CE7
  BAXH7_00302 (CaH) [AEK87450.1]
CE9
  BAXH7_03627 (NagA) [AEK90739.1]
CE14
  BAXH7_01199 (YpjG) [AEK88341.1]
AA10
  BAXH7_01677 (ChbA) [AEK88813.1]
CBM50
  BAXH7_02796 (SafA) [AEK89920.1]
  BAXH7_02195 (XlyA) [AEK89325.1]
  BAXH7_02237 (XlyB) [AEK89367.1]
  BAXH7_03278 [AEK90392.1]
  BAXH7_00424 (fragment) [AEK87570.1]
CBM50+CBM50
  BAXH7_01541 (YocH) [AEK88679.1]
  BAXH7_00919 (LytE) [AEK88061.1]
CBM50+CBM50+CBM50+CBM50
  BAXH7_01516 (YojL) [AEK88654.1]
CBM50+CBM50+CBM50+CBM50+CBM50
  BAXH7_00913 (LytF) [AEK88055.1]
CBM50+CBM50+GH18
  BAXH7_02145 (YdhD) [AEK89277.1]
  BAXH7_00018 (YaaH) [AEK87172.1]